Organism: Blautia hansenii DSM 20583. Proteins placed by automatic annotation (unreviewed entries).

Member: purine-nucleoside phosphorylase (EC 2.4.2.1). Genes: BLAHAN_04169 (C9L481)
  a purine 2'-deoxy-D-ribonucleoside + phosphate = a purine nucleobase + 2-deoxy-alpha-D-ribose 1-phosphate [RHEA:36431]

Pathway: purine nucleoside salvage (purine metabolism) in Blautia hansenii DSM 20583.
